Organism: Clathrospora elynae. Proteins placed by automatic annotation (unreviewed entries).

Sub-pathway: glycerone phosphate from glycerol (oxidative route)
Step 2 of 2: glycerone kinase (EC 2.7.1.29); triokinase (EC 2.7.1.28). Genes: EJ02DRAFT_450982 (A0A6A5T1R7), EJ02DRAFT_391699 (A0A6A5T460)
  dihydroxyacetone + ATP = dihydroxyacetone phosphate + ADP + H(+) [RHEA:15773]
  D-glyceraldehyde + ATP = D-glyceraldehyde 3-phosphate + ADP + H(+) [RHEA:13941]

Pathway: glycerol fermentation (polyol metabolism) in Clathrospora elynae.
